Organism: Bacteroides oleiciplenus YIT 12058. Proteins placed by automatic annotation (unreviewed entries).

Other members. Genes: lspA (HMPREF9447_00121, K9E5P2), lspA (HMPREF9447_00302, K9ETV7)

Pathway: lipoprotein biosynthesis (signal peptide cleavage) (protein modification) in Bacteroides oleiciplenus YIT 12058.
